Pathway: ABC transporters - Thermoanaerobacterium thermosaccharolyticum DSM 571
KEGG pathway ttm02010
Organism: Thermoanaerobacterium thermosaccharolyticum DSM 571 (Prokaryotes > Bacteria > Clostridia > Thermoanaerobacterium)
Derived from the reference map by orthology, which does not show that the pathway is active here.
Class: Environmental Information Processing > Membrane transport

## Interactions and regulation (reference wiring, genes placed by orthology)
  Orthophosphate is linked to the complex of Tthe_1749 [pstB] + Tthe_1750 [pstA] + Tthe_1751 [pstC] + Tthe_1752 [pstS] (relation type not given).
  Alkanesulfonate is linked to the complex of Tthe_1586 [ssuB] + Tthe_1585 [ssuC] (relation type not given).
  Molybdate is linked to the complex of Tthe_1870 [modB] + Tthe_1869 [modA] (relation type not given).
  L-Arginine/L-Lysine/L-Histidine is linked to the complex of Tthe_2176 [artP] + Tthe_2175 [artQ] + Tthe_2174 [artR] (relation type not given).
  Maltose/Maltodextrin is linked to Tthe_0613 [msmX] (relation type not given).
  Galactose oligosaccharide/Cyclomaltodextrin/Maltodextrin is linked to the complex of Tthe_0613 [msmX] + Tthe_0759 [ganQ] + Tthe_0758 [ganP] + Tthe_0757 [cycB] (relation type not given).
  L-Valine/L-Leucine/L-Isoleucine is linked to the complex of Tthe_2132 [livF] + Tthe_2131 [livG] + Tthe_2130 [livM] + Tthe_2129 [livH] + Tthe_2128 [livK] (relation type not given).
  Melibiose/Raffinose/Isomaltotriose is linked to the complex of Tthe_0613 [msmX] + Tthe_0137 [msmG] (relation type not given).
  Mannitol/D-Sorbitol is linked to Tthe_0613 [msmX] (relation type not given).
  D-Methionine is linked to the complex of Tthe_2098 [metN] + Tthe_2099 [metI] + Tthe_2100 [metQ] (relation type not given).
  Sucrose/Maltose/alpha,alpha-Trehalose is linked to Tthe_0613 [msmX] (relation type not given).
  Pectate/D-Galacturonate is linked to the complex of Tthe_2399 [togN] + Tthe_2400 [togM] (relation type not given).
  Aldotetraouronic acid is linked to Tthe_0988 [lplA] (relation type not given).
  Oligopeptide is linked to the complex of Tthe_2081 [oppF] + Tthe_2082 [oppD] + Tthe_2083 [oppC] + Tthe_2084 [oppB] (relation type not given).
  alpha,alpha-Trehalose/Maltose is linked to the complex of Tthe_2654 [thuG] + Tthe_2655 [thuF] + Tthe_2656 [thuE] (relation type not given).
  Cellobiose is linked to Tthe_0613 [msmX] (relation type not given).
  alpha-1,5-L-Arabinobiose/alpha-1,5-L-Arabinotriose/alpha-1,5-L-Arabinotetraose is linked to Tthe_0613 [msmX] (relation type not given).
  Chitobiose is linked to Tthe_0613 [msmX] (relation type not given).
  D-Glucose/D-Mannose is linked to Tthe_0613 [msmX] (relation type not given).
  Adenosine/Inosine/Uridine is linked to the complex of Tthe_2239 [bmpA] + Tthe_2236 [nupC] + Tthe_2238 [nupA] + Tthe_2237 [nupB] (relation type not given).
  Zinc cation is linked to the complex of Tthe_2305 [znuC] + Tthe_2306 [znuB] + Tthe_2304 [znuA] (relation type not given).
  Methyl beta-D-galactoside is linked to the complex of Tthe_2380 [mglA] + Tthe_2379 [mglC] + Tthe_2381 [mglB] (relation type not given).
  D-Xylose is linked to the complex of Tthe_2370 [xylG]/Tthe_2489 [xylG] + Tthe_2488 [xylH] + Tthe_2371 [xylF] (relation type not given).
  AI-2/D-Ribose/D-Xylose is linked to the complex of Tthe_1724 [rbsA] + Tthe_1723 [rbsC] + Tthe_1722 [rbsB] (relation type not given).
  Cobalt ion is linked to Tthe_1834 [cbiO] (relation type not given).
  Nickel is linked to Tthe_1834 [cbiO] (relation type not given).
  Biotin is linked to Tthe_1038 [bioY] (relation type not given).
  Biotin is linked to Tthe_1038 [bioY] (relation type not given).

## Genes
  Tthe_2131: branched-chain amino acid transport system ATP-binding protein [K01995]
  Tthe_2132: branched-chain amino acid transport system ATP-binding protein [K01996]
  Tthe_2129: branched-chain amino acid transport system permease protein [K01997]
  Tthe_2130: branched-chain amino acid transport system permease protein [K01998]
  Tthe_2128: branched-chain amino acid transport system substrate-binding protein [K01999]
  Tthe_1834: cobalt ABC transporter, ATPase subunit [K02006]
  Tthe_1870: molybdate transport system permease protein [K02018]
  Tthe_1869: molybdate transport system substrate-binding protein [K02020]
  Tthe_1749: phosphate ABC transporter, ATPase subunit [K02036; EC 7.3.2.1]
  Tthe_1751: phosphate transport system permease protein [K02037]
  Tthe_1750: phosphate transport system permease protein [K02038]
  Tthe_1752: phosphate transport system substrate-binding protein [K02040]
  Tthe_2098: D-methionine transport system ATP-binding protein [K02071]
  Tthe_2099: D-methionine transport system permease protein [K02072]
  Tthe_2100: D-methionine transport system substrate-binding protein [K02073]
  Tthe_1038: biotin transport system substrate-specific component [K03523]
  Tthe_1725: RbsD or FucU transport [K06726; EC 5.4.99.62]
  Tthe_2239: basic membrane protein A and related proteins [K07335]
  Tthe_0621: cell division transport system permease protein [K09811]
  Tthe_0620: cell division transport system ATP-binding protein [K09812]
  Tthe_2304: zinc transport system substrate-binding protein [K09815]
  Tthe_2306: zinc transport system permease protein [K09816]
  Tthe_2305: ABC transporter related [K09817; EC 7.2.2.20]
  Tthe_0613: multiple sugar transport system ATP-binding protein [K10112; EC 7.5.2.-]
  Tthe_0137: binding-protein-dependent transport systems inner membrane component [K10119]
  Tthe_2400: oligogalacturonide transport system permease protein [K10193]
  Tthe_2399: oligogalacturonide transport system permease protein [K10194]
  Tthe_2656: trehalose/maltose transport system substrate-binding protein [K10236]
  Tthe_2655: trehalose/maltose transport system permease protein [K10237]
  Tthe_2654: trehalose/maltose transport system permease protein [K10238]
  Tthe_1722: ribose transport system substrate-binding protein [K10439]
  Tthe_1723: ribose transport system permease protein [K10440]
  Tthe_1724: ABC transporter related [K10441; EC 7.5.2.7]
  Tthe_2381: methyl-galactoside transport system substrate-binding protein [K10540]
  Tthe_2379: methyl-galactoside transport system permease protein [K10541]
  Tthe_2380: ABC transporter related [K10542; EC 7.5.2.11]
  Tthe_2371: periplasmic binding protein/LacI transcriptional regulator [K10543]
  Tthe_2488: inner-membrane translocator [K10544]
  Tthe_2370: ABC transporter related [K10545; EC 7.5.2.10]
  Tthe_2489: ABC transporter related [K10545; EC 7.5.2.10]
  Tthe_2081: oligopeptide transport system ATP-binding protein [K10823]
  Tthe_1585: binding-protein-dependent transport systems inner membrane component [K15554]
  Tthe_1586: ABC transporter related [K15555; EC 7.6.2.14]
  Tthe_2084: oligopeptide transport system permease protein [K15581]
  Tthe_2083: oligopeptide transport system permease protein [K15582]
  Tthe_2082: oligopeptide transport system ATP-binding protein [K15583]
  Tthe_0757: arabinogalactan oligomer / maltooligosaccharide transport system substrate-binding protein [K15770]
  Tthe_0758: arabinogalactan oligomer / maltooligosaccharide transport system permease protein [K15771]
  Tthe_0759: arabinogalactan oligomer / maltooligosaccharide transport system permease protein [K15772]
  Tthe_2175: arginine/lysine/histidine transport system permease protein [K17077]
  Tthe_0988: extracellular solute-binding protein family 1 [K17318]
  Tthe_2606: ATP-binding cassette, subfamily B, multidrug efflux pump [K18887]
  Tthe_2605: ATP-binding cassette, subfamily B, multidrug efflux pump [K18888]
  Tthe_2547: ATP-binding cassette, subfamily B, multidrug efflux pump [K18889]
  Tthe_2546: ATP-binding cassette, subfamily B, multidrug efflux pump [K18890]
  Tthe_1886: lantibiotic transport system ATP-binding protein [K20490]
  Tthe_1885: lantibiotic transport system permease protein [K20491]
  Tthe_1884: lantibiotic transport system permease protein [K20492]
  Tthe_2176: arginine/lysine/histidine transporter system substrate-binding protein [K23059]
  Tthe_2174: ABC transporter related [K23060; EC 7.4.2.1]
  Tthe_2237: general nucleoside transport system permease protein [K23535]
  Tthe_2236: general nucleoside transport system permease protein [K23536]
  Tthe_2238: general nucleoside transport system ATP-binding protein [K23537]
